Efferocytosis - Chelonus insularis
KEGG pathway cins04148
Organism: Chelonus insularis (Eukaryotes > Animals > Insects > Hymenoptera)
Derived from the reference map by orthology, which does not show that the pathway is active here.
Class: Cellular Processes > Transport and catabolism

Interactions and regulation (reference wiring, genes placed by orthology):
- 118070003 [ANO4]/118065299 [ANO5] changes state to Phosphatidylserine.
- 118065715 [XKR4_6_7] changes state to Phosphatidylserine.
- ATP8A/118065862 [ATP11] binds CDC50.
- ATP8A/118065862 [ATP11] changes state to Phosphatidylserine.
- drpr binds 118074351 [GULP1].
- 118074351 [GULP1] activates Mtl/Rac1/118074840 [RAC1].
- Dsor1 phosphorylates rl.
- rl indirectly induces expression of SERCA.
- SERCA indirectly inhibits CaMKII.
- CaMKII phosphorylates 118068437 [P38].
- Crk activates mbc by binding.
- mbc activates Mtl/Rac1/118074840 [RAC1].
- Ced-12 binds mbc.
- Rab5 binds Vps8 group (Vps8, Vps11, Vps16A, dor, car).
- Mkp3 inhibits rl.
- NAD+ activates Sirt1.
- Sirt1 activates exd.
- Vps11 group (Vps11, Vps16A, dor, car, Vps39, lt) binds Rab7.

Genes:
- Drice (118065106): caspase-1 [K04397; EC 3.4.22.60]
- Sk2 (118069568): sphingosine kinase 1-like [K04718; EC 2.7.1.91]
- iPLA2-VIA (118066845): 85/88 kDa calcium-independent phospholipase A2 [K16343; EC 3.1.1.4]
- Tace (118073841): ADAM 17-like protease [K06059; EC 3.4.24.86]
- kuz (118065975): disintegrin and metalloproteinase domain-containing protein 10 isoform X1 [K06704; EC 3.4.24.81]
- 118067286: disintegrin and metalloproteinase domain-containing protein 10-like isoform X1 [K06704; EC 3.4.24.81]
- 118072453: disintegrin and metalloproteinase domain-containing protein 10-like [K06704; EC 3.4.24.81]
- tgo (118072549): aryl hydrocarbon receptor nuclear translocator homolog isoform X1 [K09097]
- rl (118071412): mitogen-activated protein kinase 1 [K04371; EC 2.7.11.24]
- Dsor1 (118066801): dual specificity mitogen-activated protein kinase kinase dSOR1 [K04368; EC 2.7.12.2]
- CrebB (118066253): cyclic AMP-responsive element-binding protein 1 isoform X1 [K05870]
- SERCA (118065242): calcium-transporting ATPase sarcoplasmic/endoplasmic reticulum type isoform X1 [K05853; EC 7.2.2.10]
- CaMKII (118065882): calcium/calmodulin-dependent protein kinase type II alpha chain isoform X1 [K04515; EC 2.7.11.17]
- 118068437: mitogen-activated protein kinase p38b-like isoform X1 [K04441; EC 2.7.11.24]
- Mkp3 (118070609): dual specificity protein phosphatase Mpk3 [K04459; EC 3.1.3.16, 3.1.3.48]
- 118070003: anoctamin-4 [K19499]
- 118065299: anoctamin-5-like isoform X1 [K19480]
- 118065715: XK-related protein 4 [K26811]
- ATP8A (118075062): probable phospholipid-transporting ATPase IA isoform X1 [K14802; EC 7.6.2.1]
- 118065862: probable phospholipid-transporting ATPase IF isoform X1 [K26934; EC 7.6.2.1]
- CDC50 (118067793): cell cycle control protein 50A [K26935]
- Crk (118066940): adapter molecule Crk [K04438]
- Ced-12 (118073159): engulfment and cell motility protein 1 [K12366]
- mbc (118065998): dedicator of cytokinesis protein 1 isoform X1 [K13708]
- Mtl (118070549): ras-related C3 botulinum toxin substrate 1 [K04392]
- Rac1 (118073635): ras-related protein Rac1 [K04392]
- 118074840: ras-like GTP-binding protein RhoL [K04392]
- Calr (118075061): calreticulin isoform X1 [K08057]
- drpr (118069180): protein draper isoform X1 [K24068]
- 118074351: PTB domain-containing engulfment adapter protein 1-like [K23285]
- Rab5 (118072397): ras-related protein Rab-5A [K07888]
- Vps8 (118065915): vacuolar protein sorting-associated protein 8 homolog [K20178]
- Vps11 (118069483): vacuolar protein sorting-associated protein 11 homolog [K20179]
- Vps16A (118068071): LOW QUALITY PROTEIN: vacuolar protein sorting-associated protein 16 homolog [K20180]
- dor (118068760): vacuolar protein sorting-associated protein 18 homolog isoform X1 [K20181]
- car (118067507): vacuolar protein sorting-associated protein 33A [K20182]
- Rab14 (118070623): ras-related protein Rab-14 [K07881]
- Vps39 (118068493): vam6/Vps39-like protein [K20183]
- lt (118073702): vacuolar protein sorting-associated protein 41 homolog [K20184]
- Rab7 (118069692): ras-related protein rab7 [K07897; EC 3.6.5.2]
- arg (118072075): arginase, hepatic [K01476; EC 3.5.3.1]
- 118069743: ornithine decarboxylase 1-like [K01581; EC 4.1.1.17]
- whd (118068739): carnitine O-palmitoyltransferase 1, liver isoform isoform X1 [K08765; EC 2.3.1.21]
- RFeSP (118073216): cytochrome b-c1 complex subunit Rieske, mitochondrial [K00411; EC 7.1.1.8]
- Sirt1 (118066689): NAD-dependent protein deacetylase sirtuin-1 [K11411; EC 2.3.1.286]
- exd (118072327): homeobox protein extradenticle isoform X1 [K09355]
- 118071371: phospholipase A2 group XV-like [K06129; EC 3.1.1.5]
- Glut1 (118066198): glucose transporter type 1 isoform X1 [K07299]
- 118075058: solute carrier family 2, facilitated glucose transporter member 1-like isoform X1 [K07299]
- 118071346: tyrosine-protein phosphatase corkscrew-like isoform X1 [K07293; EC 3.1.3.48]
